Organism: Kinneretia DAIF2, genome GCF_015624425.1 (Betaproteobacteria); 11 of 11 orthologous groups of one pathway present.

- MurA, UDP-N-acetylglucosamine enolpyruvyl transferase (COG0766; EC 2.5.1.7): G8A07_RS27175 (WP_195795014.1, 436 aa)
- MurB, UDP-N-acetylmuramate dehydrogenase (COG0812; 1.3.1.98): G8A07_RS11825 (WP_195797730.1, 342 aa)
- MurC, UDP-N-acetylmuramate-alanine ligase (COG0773; EC 6.3.2.8): G8A07_RS06585 (WP_195796268.1, 456 aa), G8A07_RS21975 (WP_195794085.1, 463 aa)
- MurD, UDP-N-acetylmuramoylalanine-D-glutamate ligase (COG0771; EC 6.3.2.9): G8A07_RS21995 (WP_195794088.1, 587 aa)
- MurE, UDP-N-acetylmuramyl tripeptide synthase (COG0769; EC 6.3.2.13): G8A07_RS05315 (WP_195796048.1, 860 aa), G8A07_RS05320 (WP_195796049.1, 724 aa), G8A07_RS22010 (WP_195794091.1, 491 aa)
- MurF, UDP-N-acetylmuramyl pentapeptide synthase (COG0770; EC 6.3.2.10): G8A07_RS22005 (WP_195794090.1, 489 aa)
- Rfe, UDP-N-acetylmuramyl pentapeptide phosphotransferase/UDP-N-acetylglucosamine-1-phosphate transferase (COG0472; EC 2.7.8.13): G8A07_RS07250 (WP_195796386.1, 378 aa), G8A07_RS22000 (WP_195794089.1, 392 aa)
- MurG, UDP-N-acetylglucosamine:LPS N-acetylglucosamine transferase (COG0707; EC 2.4.1.227): G8A07_RS21980 (WP_195794086.1, 359 aa)
- MurI, Glutamate racemase (COG0796; EC 5.1.1.3): G8A07_RS19750 (WP_195793693.1, 274 aa)
- DdlA, D-alanine-D-alanine ligase (COG1181; EC 6.3.2.4): G8A07_RS05315 (WP_195796048.1, 860 aa), G8A07_RS05320 (WP_195796049.1, 724 aa), G8A07_RS21970 (WP_195794084.1, 323 aa)
- Alr, Alanine racemase (COG0787; EC 5.1.1.1): G8A07_RS01735 (WP_195795421.1, 369 aa)

Pathway or system: Mureine biosynthesis.
